Pentose phosphate pathway - Lichenostomus cassidix (helmeted honeyeater)
KEGG pathway lcai00030
Organism: Lichenostomus cassidix (helmeted honeyeater)
Derived from the reference map by orthology, which does not show that the pathway is active here.
Only part of this genome's gene assignments is listed here.
Class: Metabolism > Carbohydrate metabolism

Pentose phosphate pathway, oxidative phase, glucose-6P => ribulose-5P (module M00006, partly present)
Step 1: beta-D-Glucose 6-phosphate => D-Glucono-1,5-lactone 6-phosphate. Reaction R02736 or R10907.
Step 2: D-Glucono-1,5-lactone 6-phosphate => 6-Phospho-D-gluconate. Reaction R02035.
Step 3: 6-Phospho-D-gluconate => D-Ribulose 5-phosphate. 6-Phospho-D-gluconate + NADP+ <=> D-Ribulose 5-phosphate + CO2 + NADPH + H+ (R01528, EC 1.1.1.44). Catalysed by 6-phosphogluconate dehydrogenase: PGD (146428171). Alternatively: 6-Phospho-D-gluconate + NAD+ <=> D-Ribulose 5-phosphate + CO2 + NADH + H+ (R10221, EC 1.1.1.343). Catalysed by 6-phosphogluconate dehydrogenase: PGD.

Further reactions
  D-Gluconic acid => 6-Phospho-D-gluconate. ATP + D-Gluconic acid <=> ADP + 6-Phospho-D-gluconate (R01737, EC 2.7.1.12). Catalysed by gluconokinase: IDNK (146424738).
  D-Glucono-1,5-lactone => D-Gluconic acid. D-Glucono-1,5-lactone + H2O <=> D-Gluconic acid (R01519, EC 3.1.1.17). Catalysed by gluconolactonase: LOC146444491 (146444491), LOC146444492 (146444492).
  alpha-D-Ribose 1-phosphate <=> D-Ribose 5-phosphate (R01057, EC 5.4.2.2). Catalysed by phosphoglucomutase: PGM1 (146433619).
